# Protein modification > cysteine disulfide formation > endoplasmic reticulum > protein disulfide isomerase (PDI-A)

Organism: Solanum lycopersicum
Source: MapMan bin assignment (PLAZA 5.0)

Genes assigned to this bin (3):
- LOC101244123 (protein disulfide-isomerase like 2-1)
- LOC101266349 (protein disulfide isomerase-like 2-3)
- Solyc11g069690.3

Identifier: 18.12.1.5
Parent bin: Protein modification > cysteine disulfide formation > endoplasmic reticulum
